Organism: Cucumis sativus
Source: MapMan bin assignment (MapMan store resource 536)

Genes assigned to this bin (1):
- csav3_1g014630

MapMan bin: Chromatin organisation > nucleosome remodeling > other chromatin remodeling activities > chromatin remodeling factor (CYP71)
Identifier: 12.4.8.5
Parent bin: Chromatin organisation > nucleosome remodeling > other chromatin remodeling activities
